Organism: Candidatus Saccharimonadaceae bacterium ML1, genome GCA_030253535.1 (Other_Bacteria); 4 of 16 orthologous groups of one pathway present.

- RpoA, DNA-directed RNA polymerase, alpha subunit/40 kD subunit (COG0202): SEML1_0447 (WIO46068.1, 307 aa)
- RpoB, DNA-directed RNA polymerase, beta subunit/140 kD subunit (COG0085): SEML1_0491 (WIO46112.1, 1143 aa)
- RpoC, DNA-directed RNA polymerase, beta' subunit/160 kD subunit (COG0086): SEML1_0490 (WIO46111.1, 1289 aa)
- RpoD, DNA-directed RNA polymerase, sigma subunit (sigma70/sigma32) (COG0568): SEML1_0063 (WIO45705.1, 332 aa), SEML1_0294 (WIO45924.1, 349 aa)
Not found in this genome: RpoE (COG1595), RpoE (COG3343), RpoEps (COG5503), RpoF (COG1460), RpoN (COG1508), RpoZ (COG1758), FliA (COG1191), RPB5 (COG2012), RPB7 (COG1095), RPB9 (COG1594), RPB11 (COG1761), RPC10 (COG1996)

Pathway or system: RNA polymerase.
